Pathway: selective serotonin uptake inhibitor drug pathway
Species: Canis lupus familiaris
Database: Rat Genome Database Pathway Ontology annotations
Description: The pharmacokinetics and pharmacodynamics of selective serotonin uptake  inhibitor drugs.
Identifier: PW:0002115
Parent terms: is a antidepressant drug pathway
Child terms with annotated genes: fluoxetine drug pathway (32); escitalopram drug pathway (29); citalopram drug pathway (33)
Evidence codes: ISO sequence orthology

Genes annotated directly (1):
- SLC6A4 (solute carrier family 6 member 4): ISO PMID:12220705

Further genes annotated to more specific terms (34):
SLC6A3 AOX2 HTR1A SCN1B GRIN2A ATP1B2 ATP1B4 GRIN1 POMC KCNIP2 SCN10A CHRNB2 ATP1A1 CHRNA4 OPRM1 CYP2D15 CYP3A4 GRIN3A FXYD2 MAOB ATP1B3 ATP1A4 SLC6A2 ATP1A3 KCND2
CACNA2D2 MAOA CACNA1A DRD1 ADRA1A ATP1B1 CACNB1 CYP2C41 PCSK2
